Free fatty acids regulate insulin secretion

Organism: Sus scrofa
Source: Reactome R-SSC-400451; GO: positive regulation of insulin secretion (GO:0032024)

Inferred computationally, by protein orthology, from the curated human pathway; names of forms and residue numbers follow that pathway's proteins.

PMID: 17130640, 17395749, 18606873, 15047616, 18827341

Part of: Regulation of insulin secretion
Contains the pathways:
- Intracellular metabolism of fatty acids regulates insulin secretion
- Fatty Acids bound to GPR40 (FFAR1) regulate insulin secretion

Genes (sub-pathways included) (9): ACSL3, ACSL4, CD36, GNA11, GNA14, GNAQ, PLCB1, PLCB2, PLCB3